# Thiamine metabolism - Pectobacterium actinidiae
KEGG pathway pacb00730
Organism: Pectobacterium actinidiae (Prokaryotes > Bacteria > Enterobacteria > Pectobacterium)
Genes are placed on KEGG's reference pathway by orthology. The organism may not use every step.
Class: Metabolism > Metabolism of cofactors and vitamins

[Thiamine biosynthesis, prokaryotes, AIR (+ DXP/tyrosine) => TMP/TPP (module M00127, complete in this genome)]
1) Sulfur-carrier protein => Adenylyl-[sulfur-carrier protein]. Sulfur-carrier protein + ATP <=> Adenylyl-[sulfur-carrier protein] + Diphosphate (R07459, EC 2.7.7.73). Catalysed by sulfur carrier protein ThiS adenylyltransferase: M9782_03405.
2) Adenylyl-[sulfur-carrier protein] => Thiocarboxy-[sulfur-carrier protein]. [Enzyme]-S-sulfanylcysteine + Adenylyl-[sulfur-carrier protein] + Reduced acceptor <=> AMP + Thiocarboxy-[sulfur-carrier protein] + [Enzyme]-cysteine + Acceptor (R07461, EC 2.8.1.4). Catalysed by tRNA uracil 4-sulfurtransferase: thiI (M9782_07740).
3) New starting compound: L-Tyrosine => Iminoglycine. L-Tyrosine + S-Adenosyl-L-methionine + Reduced acceptor <=> Iminoglycine + 4-Cresol + 5'-Deoxyadenosine + L-Methionine + Acceptor (R10246, EC 4.1.99.19). Catalysed by 2-iminoacetate synthase: thiH (M9782_03390).
4) 1-Deoxy-D-xylulose 5-phosphate + Iminoglycine + Thiocarboxy-[sulfur-carrier protein] => 2-[(2R,5Z)-2-Carboxy-4-methylthiazol-5(2H)-ylidene]ethyl phosphate. 1-Deoxy-D-xylulose 5-phosphate + Iminoglycine + Thiocarboxy-[sulfur-carrier protein] <=> 2-[(2R,5Z)-2-Carboxy-4-methylthiazol-5(2H)-ylidene]ethyl phosphate + Sulfur-carrier protein + 2 H2O (R10247, EC 2.8.1.10). Catalysed by thiazole synthase: M9782_03395.
5) 2-[(2R,5Z)-2-Carboxy-4-methylthiazol-5(2H)-ylidene]ethyl phosphate => 2-(2-Carboxy-4-methylthiazol-5-yl)ethyl phosphate. Reaction R09977. No gene is listed for this step.
6) New starting compound: Aminoimidazole ribotide => 4-Amino-2-methyl-5-(phosphooxymethyl)pyrimidine. Aminoimidazole ribotide + S-Adenosyl-L-methionine <=> 4-Amino-2-methyl-5-(phosphooxymethyl)pyrimidine + 5'-Deoxyadenosine + L-Methionine + Formate + CO (R03472, EC 4.1.99.17). Catalysed by phosphomethylpyrimidine synthase: thiC (M9782_03415).
7) 4-Amino-2-methyl-5-(phosphooxymethyl)pyrimidine => 4-Amino-5-hydroxymethyl-2-methylpyrimidine diphosphate. ATP + 4-Amino-2-methyl-5-(phosphooxymethyl)pyrimidine <=> ADP + 4-Amino-5-hydroxymethyl-2-methylpyrimidine diphosphate (R04509, EC 2.7.4.7). Catalysed by hydroxymethylpyrimidine/phosphomethylpyrimidine kinase: thiD (M9782_17320).
8) 4-Amino-5-hydroxymethyl-2-methylpyrimidine diphosphate + 2-(2-Carboxy-4-methylthiazol-5-yl)ethyl phosphate => Thiamin monophosphate. 4-Amino-5-hydroxymethyl-2-methylpyrimidine diphosphate + 2-(2-Carboxy-4-methylthiazol-5-yl)ethyl phosphate <=> Thiamin monophosphate + Diphosphate + CO2 (R10712, EC 2.5.1.3). Catalysed by thiamine-phosphate pyrophosphorylase: thiE (M9782_03410).
9) Thiamin monophosphate => Thiamin diphosphate. ATP + Thiamin monophosphate <=> ADP + Thiamin diphosphate (R00617, EC 2.7.4.16). Catalysed by thiamine-monophosphate kinase: thiL (M9782_07715).

[Thiamine salvage pathway, HMP/HET => TMP (module M00899, complete in this genome)]
1) 5-(2-Hydroxyethyl)-4-methylthiazole => 4-Methyl-5-(2-phosphooxyethyl)thiazole. ATP + 5-(2-Hydroxyethyl)-4-methylthiazole <=> ADP + 4-Methyl-5-(2-phosphooxyethyl)thiazole (R04448, EC 2.7.1.50). Catalysed by hydroxyethylthiazole kinase: thiM (M9782_17325).
2) New starting compound: 4-Amino-5-hydroxymethyl-2-methylpyrimidine => 4-Amino-2-methyl-5-(phosphooxymethyl)pyrimidine. ATP + 4-Amino-5-hydroxymethyl-2-methylpyrimidine <=> ADP + 4-Amino-2-methyl-5-(phosphooxymethyl)pyrimidine (R03471, EC 2.7.1.49). Catalysed by hydroxymethylpyrimidine/phosphomethylpyrimidine kinase: thiD.
3) 4-Amino-2-methyl-5-(phosphooxymethyl)pyrimidine => 4-Amino-5-hydroxymethyl-2-methylpyrimidine diphosphate. Reaction R04509 (thiD), as in step 7 of module M00127.
4) 4-Amino-5-hydroxymethyl-2-methylpyrimidine diphosphate + 4-Methyl-5-(2-phosphooxyethyl)thiazole => Thiamin monophosphate. 4-Amino-5-hydroxymethyl-2-methylpyrimidine diphosphate + 4-Methyl-5-(2-phosphooxyethyl)thiazole <=> Diphosphate + Thiamin monophosphate (R03223, EC 2.5.1.3). Catalysed by thiamine-phosphate pyrophosphorylase: thiE.

[Further reactions]
Thiamin monophosphate => Thiamine. Thiamin monophosphate + H2O <=> Thiamine + Orthophosphate (R02135, EC 3.1.3.1, 3.1.3.100). Catalysed by alkaline phosphatase: M9782_00200; ribosome biogenesis GTPase / thiamine phosphate phosphatase: rsgA (M9782_21090).
Thiamin diphosphate => Thiamin monophosphate. Thiamin diphosphate + H2O <=> Thiamin monophosphate + Orthophosphate (R00615, EC 3.6.1.-). Catalysed by ribosome biogenesis GTPase / thiamine phosphate phosphatase: rsgA.
Thiamin diphosphate => Thiamin triphosphate. Thiamin diphosphate + ADP <=> Thiamin triphosphate + AMP (R11319, EC 2.7.4.3). Catalysed by adenylate kinase: adk (M9782_07980).
Thiamine => Thiamin monophosphate. ATP + Thiamine <=> ADP + Thiamin monophosphate (R02134, EC 2.7.1.89). Catalysed by thiamine kinase: thiK (M9782_15030).
D-Glyceraldehyde 3-phosphate + Pyruvate => 1-Deoxy-D-xylulose 5-phosphate. Pyruvate + D-Glyceraldehyde 3-phosphate <=> 1-Deoxy-D-xylulose 5-phosphate + CO2 (R05636, EC 2.2.1.7). Catalysed by 1-deoxy-D-xylulose-5-phosphate synthase: dxs (M9782_07725).
[Enzyme]-cysteine + L-Cysteine => [Enzyme]-S-sulfanylcysteine. [Enzyme]-cysteine + L-Cysteine <=> [Enzyme]-S-sulfanylcysteine + L-Alanine (R07460, EC 2.8.1.7). Catalysed by cysteine desulfurase: M9782_17700.

[Compounds on the reference map, across all species]
NAD+; Pyridoxal phosphate; Pyruvate; Glycine; Thiamin diphosphate; L-Tyrosine; L-Cysteine; D-Glyceraldehyde 3-phosphate; Thiamine; Thiamin monophosphate; 4-Amino-5-hydroxymethyl-2-methylpyrimidine; Thiamine acetic acid; Thiamin triphosphate; Aminoimidazole ribotide; 5-(2-Hydroxyethyl)-4-methylthiazole; 4-Methyl-5-(2-phosphooxyethyl)thiazole; 4-Amino-2-methyl-5-(phosphooxymethyl)pyrimidine; 4-Amino-5-hydroxymethyl-2-methylpyrimidine diphosphate; Thiamine aldehyde; 1-Deoxy-D-xylulose 5-phosphate; Iminoglycine; Sulfur-carrier protein; [Enzyme]-cysteine; [Enzyme]-S-sulfanylcysteine; Adenylyl-[sulfur-carrier protein]; Thiocarboxy-[sulfur-carrier protein]; N-Formyl-4-amino-5-aminomethyl-2-methylpyrimidine; 2-[(2R,5Z)-2-Carboxy-4-methylthiazol-5(2H)-ylidene]ethyl phosphate; 2-(2-Carboxy-4-methylthiazol-5-yl)ethyl phosphate; 4-Amino-5-aminomethyl-2-methylpyrimidine; ADP-5-ethyl-4-methylthiazole-2-carboxylate

[Modules complete in this genome]
Thiamine biosynthesis, prokaryotes, AIR (+ DXP/tyrosine) => TMP/TPP (M00127)
Thiamine salvage pathway, HMP/HET => TMP (M00899)

[Related pathways]
Glycolysis / Gluconeogenesis; Purine metabolism; Glycine, serine and threonine metabolism; Cysteine and methionine metabolism; Phenylalanine, tyrosine and tryptophan biosynthesis; Vitamin B6 metabolism
